Organism: Tepidimonas charontis. Proteins placed by automatic annotation (unreviewed entries).

Member: acyl phosphate:glycerol-3-phosphate acyltransferase (EC 2.3.1.275). Genes: plsY (Tchar_01427, A0A554XF40)
  an acyl phosphate + sn-glycerol 3-phosphate = a 1-acyl-sn-glycero-3-phosphate + phosphate [RHEA:34075]
Member: phosphate acyltransferase (EC 2.3.1.274). Genes: plsX (Tchar_00391, A0A554XJM5)
  a fatty acyl-[ACP] + phosphate = an acyl phosphate + holo-[ACP] [RHEA:42292]

Pathway: phospholipid metabolism (lipid metabolism) in Tepidimonas charontis.
